Organism: Bifidobacterium bombi DSM 19703. Proteins placed by automatic annotation (unreviewed entries).

Sub-pathway: L-threonine from L-aspartate
Step 1 of 5: aspartate kinase (EC 2.7.2.4). Genes: BBOMB_1301 (A0A086BPM7)
  L-aspartate + ATP = 4-phospho-L-aspartate + ADP [RHEA:23776]
Step 2 of 5: aspartate-semialdehyde dehydrogenase (EC 1.2.1.11). Genes: asd (BBOMB_1302, A0A086BPM8)
  L-aspartate 4-semialdehyde + phosphate + NADP(+) = 4-phospho-L-aspartate + NADPH + H(+) [RHEA:24284]
Step 3 of 5: homoserine dehydrogenase (EC 1.1.1.3). Genes: BBOMB_1382 (A0A086BNL3)
  L-homoserine + NAD(+) = L-aspartate 4-semialdehyde + NADH + H(+) [RHEA:15757]
  L-homoserine + NADP(+) = L-aspartate 4-semialdehyde + NADPH + H(+) [RHEA:15761]
Step 4 of 5: homoserine kinase (EC 2.7.1.39). Genes: thrB (BBOMB_1384, A0A086BNL5)
  L-homoserine + ATP = O-phospho-L-homoserine + ADP + H(+) [RHEA:13985]
Step 5 of 5: threonine synthase (EC 4.2.3.1). Genes: BBOMB_0137 (A0A080N3V7)
  O-phospho-L-homoserine + H2O = L-threonine + phosphate [RHEA:10840]

Pathway: L-threonine biosynthesis (amino-acid biosynthesis) in Bifidobacterium bombi DSM 19703.
